Organism: Drechslerella stenobrocha 248. Proteins placed by automatic annotation (unreviewed entries).

Member: molybdopterin molybdotransferase (EC 2.10.1.1); molybdopterin adenylyltransferase (EC 2.7.7.75). Genes: DRE_02789 (W7I5Z9)
  adenylyl-molybdopterin + molybdate = Mo-molybdopterin + AMP + H(+) [RHEA:35047]
  molybdopterin + ATP + H(+) = adenylyl-molybdopterin + diphosphate [RHEA:31331]

Pathway: molybdopterin biosynthesis (cofactor biosynthesis) in Drechslerella stenobrocha 248.
